Pathway: Homologous recombination - Rhodocaloribacter litoris
KEGG pathway rlo03440
Organism: Rhodocaloribacter litoris (Prokaryotes > Bacteria > Rhodothermota > Rhodocaloribacter)
The steps and any description are KEGG's general ones. This genome's genes are matched to them by orthology.
Only part of this genome's gene assignments is listed here.
Class: Genetic Information Processing > Replication and repair

[Genes]
pnp (GQ464_015415): polyribonucleotide nucleotidyltransferase [K00962; EC 2.7.7.8]
ruvC (GQ464_011955): crossover junction endodeoxyribonuclease RuvC [K01159; EC 3.1.21.10]
dnaG (GQ464_016700): DNA primase [K02316; EC 2.7.7.101]
polA (GQ464_015720): DNA polymerase I [K02335; EC 2.7.7.7]
dnaE (GQ464_012480): DNA polymerase III subunit alpha [K02337; EC 2.7.7.7]
dnaN (GQ464_009675): DNA polymerase III subunit beta [K02338; EC 2.7.7.7]
holA (GQ464_008805): DNA polymerase III subunit delta [K02340; EC 2.7.7.7]
holB (GQ464_006655): DNA polymerase III subunit delta' [K02341; EC 2.7.7.7]
GQ464_014595: DEDD exonuclease domain-containing protein [K02342; EC 2.7.7.7]
dnaX (GQ464_013365): DNA polymerase III subunit gamma/tau [K02343; EC 2.7.7.7]
recA (GQ464_000425): recombination protein RecA [K03553]
recO (GQ464_002525): DNA repair protein RecO (recombination protein O) [K03584]
recN (GQ464_013790): DNA repair protein RecN (Recombination protein N) [K03631]
GQ464_002150: RecQ family ATP-dependent DNA helicase [K03654; EC 5.6.2.4]
recQ (GQ464_002165): DNA helicase RecQ [K03654; EC 5.6.2.4]
recG (GQ464_000940): ATP-dependent DNA helicase RecG [K03655; EC 5.6.2.4]
GQ464_006955: UvrD-helicase domain-containing protein [K03657; EC 5.6.2.4]
priA (GQ464_014365): primosomal protein N' [K04066; EC 5.6.2.4]
recR (GQ464_013355): recombination protein RecR [K06187]
recJ (GQ464_007630): single-stranded-DNA-specific exonuclease [K07462; EC 3.1.-.-]
